MapMan bin: Chromatin organisation > DNA methylation > ROS1-mediated DNA demethylation > ROS1-recruitment complex > transposon-derived factor HDP2
Species: Lotus japonicus
Database: MapMan bin assignment (PLAZA 5.0)
Identifier: 12.5.3.2.5
Parent bin: Chromatin organisation > DNA methylation > ROS1-mediated DNA demethylation > ROS1-recruitment complex

Genes assigned to this bin (1):
- Lj5g0018295
